One subsystem of 536441.7 (emmamglass/ProbioticsAndWomensHealth), a genome-scale metabolic model of Chryseobacterium taklimakanense: 4 reactions and 2 genes.
The model file names no subsystems; reactions are grouped by the subsystem or pathway that their identifiers have in BiGG, VMH, KEGG or MetaCyc, so a group may be only a fragment of its pathway.
The model names genes by KEGG entries, such as brl:BZG35_12830. These are probably homologs, not this organism's own genes.

1. 2-phenyl-1,3-propanediol monocarbamate:NAD+ oxidoreductase, EC 1.1.1.1
   2-Phenyl-1,3-propanediol monocarbamate + NAD <=> 3-Carbamoyl-2-phenylpropionaldehyde + NADH + H+  (cytosol)
   Genes: brl:BZG35_12830

2. 4-hydroxy-5-phenyltetrahydro-1,3-oxazin-2-one:NAD+ oxidoreductase, EC 1.1.1.1
   4-Hydroxy-5-phenyltetrahydro-1,3-oxazin-2-one + NAD => 5-Phenyl-1,3-oxazinane-2,4-dione + NADH + H+  (cytosol)
   Genes: brl:BZG35_12830

3. alcophosphamide:NAD+ oxidoreductase, EC 1.1.1.1
   Aldophosphamide + NADH + H+ <=> Alcophosphamide + NAD  (cytosol)
   Genes: brl:BZG35_12830

4. 4-Glutathionyl Cyclophosphamide Hydrolase, EC 2.5.1.18
   GSH + Aldophosphamide <=> 4-Glutathionyl cyclophosphamide + H2O  (cytosol)
   Genes: rbd:ALSL_1589

Genes: brl:BZG35_12830, rbd:ALSL_1589

Subsystem: Drug metabolism - cytochrome P450